EMBL GEMs Rhodoferax saidenbachensis DSM 22694: Exchange and demand reactions
Organism: Rhodoferax saidenbachensis DSM 22694
215 reactions.

Boundary reactions, extracellular space, both ways: D-Glucose; H2O; H+; 2-Phosphoglycolate; 3,4-Dihydroxy-trans-cinnamate; 3,4-Dihydroxyphenylacetaldehyde; L-Leucine; 3-Oxoadipate; L-alanine-D-glutamate-meso-2,6-diaminoheptanedioate; L-Alanine; Chloride; L-alanine-D-glutamate-meso-2,6-diaminoheptanedioate-D-alanine; 5-Dehydro-D-gluconate; 5-Methylthio-D-ribose; L-Arabinose; 4-Aminobutanoate; Acetaldehyde; N-Acetyl-D-galactosamine 1-phosphate; N-Acetyl-D-glucosamine 1-phosphate; Acetate; Choline; Phosphate; O-Acetyl-L-serine; R Acetoin; Inosine; Ammonium; Agmatine; 2-Oxoglutarate; L-Malate; D-Alanyl-D-alanine; L-Asparagine; L-Cysteine; D-Alanine; L-Glutamine; Glycine; L-Serine; L-Threonine; L-Arginine; AMP; Cys-Gly; N-Acetyl-D-glucosamine(anhydrous)N-Acetylmuramic acid; D Arabinose; Fe3+; L-Lysine; Ornithine; L-Aspartate; Arsenite; Arsenate; Potassium; L-Proline; Methanol; Butanesulfonate; Butyrate (n-C4:0); Benzoate; Calcium; 1,5-Diaminopentane; Choline sulfate; N,N'-diacetylchitobiose; Magnesium; Mn2+; Co2+; Zinc; Succinate; Cold adapted KDO(2)-lipid (A); CMP; CO2; Core oligosaccharide lipid A; Coniferol; L-Carnitine; Cytosine; Cu2+; Hydrogen cyanide; O2; L-Glutamate; Cytidine; Diacetyl; Deoxyinosine; DAMP; Decanoate (n-C10:0); DCMP; Deoxycytidine; 2-Dehydro-3-deoxy-D-gluconate; DGMP; Deoxyguanosine; DIMP; D-Lactate; Dimethyl sulfide; Dimethyl sulfoxide; Dopamine; DTMP; DUMP; Deoxyuridine; Ethanolamine; Ethanesulfonate; Ethanol; H2; Formaldehyde; Fe2+; Enterochelin; Fe-enterobactin; Formamide; D-Fructose; Fumarate; D-Glucose 1-phosphate; Sn-Glycero-3-phosphocholine; Sn-Glycero-3-phosphoethanolamine; Glycerophosphoglycerol; Sn-Glycero-3-phospho-1-inositol; Glycerophosphoserine; Alpha-D-Galactose 1-phosphate; D-Galactose; L-Galactonate; D-Galactonate; D Galactarate; D-Galactarate; Reduced glutathione; D-Gluconate; D-Glucarate; D-Glucuronate 1-phosphate; D-Glucuronate; Glycerol 3-phosphate; Glycine betaine; Glycerol 2-phosphate; Glycolate; Glycerol; 4-Amino-4-deoxy-L-arabinose modified core oligosaccharide lipid A (G. metallireducens, variant 1); GMP; Guanosine; Oxidized glutathione; Hydrogen peroxide; Guanine; Hydrogen sulfide; L-Histidine; L-Homoserine; 4-Hydroxyphenylacetate; Hypoxanthine; Hexanoate (n-C6:0); Taurine; L-Isoleucine; IMP; Indole; Myo-Inositol; Isethionic acid; KDO(2)-lipid IV(A); Lactose; KDO(2)-lipid (A); L-Lactate; D-Malate; Melibiose; L-Methionine.

Boundary reactions, extracellular space, both ways: Molybdate; Methanesulfonate; Nitrous oxide; Nicotinate; NMN; Nitrite; UMP; Nitrate; Nitric oxide; Uridine; Oxaloacetate; Undecaprenyl diphosphate galactose-rhamnose-mannose-abequose-acetyl; Octanoate (n-C8:0); Orotate; Phenylacetaldehyde; Phthiocerol dimycocerosate A (Mtb); Propionate (n-C3:0); Phenylpropanoate; L-Prolinylglycine; Putrescine; Pyridoxamine; Pyridoxine; Pyruvate; Quinate; UDPglucose; Sulfate; L-Tyrosine; L-Valine; Ribitol; Spermidine; Thiocyanate; UDPgalactose; Urea; D-Ribose; Salmochelin-S4-Fe-III; Salmochelin-S4; Shikimate; Sulfite; Sulfur; Sucrose; Sulfoacetate; Trans 4 Hydroxycinnamate; D-tartrate; Tetrathionate; Thiamin; Thymidine; Trimethylamine; Trimethylamine N-oxide; Toluene; Trehalose; Thiosulfate; UDP-N-acetyl-D-glucosamine; UDP-N-acetyl-D-galactosamine; UDP-D-glucuronate; Xanthine; Xanthosine 5'-phosphate; Xanthosine; D-Xylose; L-Xylulose.

Boundary reactions, cytosol, leaves the system: 2-Octaprenyl-6-hydroxyphenol; 4-Hydroxy-benzyl alcohol; 5'-deoxyribose; Bis-molybdopterin guanine dinucleotide; Heme O; Lipoate (protein bound).